# Protein translocation > nucleus > nucleocytoplasmic transport > nuclear pore complex (NPC) > outer ring > scaffold nucleoporin (NUP75/85)

Organism: Asparagus officinalis
Source: MapMan bin assignment (PLAZA 5.0)

Genes assigned to this bin (1):
- evm.TU.AsparagusV1_05.2639.V1.1

Identifier: 23.5.1.1.1.5
Parent bin: Protein translocation > nucleus > nucleocytoplasmic transport > nuclear pore complex (NPC) > outer ring
